Organism: Rhodococcus ruber BKS 20-38. Proteins placed by automatic annotation (unreviewed entries).

Sub-pathway: phosphatidylethanolamine from CDP-diacylglycerol
Step 2 of 2: phosphatidylserine decarboxylase (EC 4.1.1.65). Genes: psd (G352_16749, M2ZPD6)
  a 1,2-diacyl-sn-glycero-3-phospho-L-serine + H(+) = a 1,2-diacyl-sn-glycero-3-phosphoethanolamine + CO2 [RHEA:20828]

Pathway: phosphatidylethanolamine biosynthesis (phospholipid metabolism) in Rhodococcus ruber BKS 20-38.
